Coenzyme A biosynthesis in Thermobispora bispora DSM 43833

Class: Cofactor biosynthesis. Proteins placed by automatic annotation (unreviewed entries).

Sub-pathway: CoA from (R)-pantothenate
Step 1 of 5: pantothenate kinase (EC 2.7.1.33). Genes: coaA (Tbis_0606, D6Y558), coaX (Tbis_3423, D6Y9T2)
  (R)-pantothenate + ATP = (R)-4'-phosphopantothenate + ADP + H(+) [RHEA:16373]
Step 3 of 5: phosphopantothenoylcysteine decarboxylase (EC 4.1.1.36); phosphopantothenate--cysteine ligase (CTP) (EC 6.3.2.5). Genes: coaBC (Tbis_1362, D6Y9G0)
  N-[(R)-4-phosphopantothenoyl]-L-cysteine + H(+) = (R)-4'-phosphopantetheine + CO2 [RHEA:16793]
  (R)-4'-phosphopantothenate + L-cysteine + CTP = N-[(R)-4-phosphopantothenoyl]-L-cysteine + CMP + diphosphate + H(+) [RHEA:19397]
Step 4 of 5: pantetheine-phosphate adenylyltransferase (EC 2.7.7.3). Genes: coaD (Tbis_2783, D6Y666)
  (R)-4'-phosphopantetheine + ATP + H(+) = 3'-dephospho-CoA + diphosphate [RHEA:19801]
Step 5 of 5: dephospho-CoA kinase (EC 2.7.1.24). Genes: coaE (Tbis_1479, D6YA54)
  3'-dephospho-CoA + ATP = ADP + CoA + H(+) [RHEA:18245]
